Lysine biosynthesis - Corynebacterium suranareeae
KEGG pathway csur00300
Organism: Corynebacterium suranareeae (Prokaryotes > Bacteria > Actinomycetota > Corynebacterium)
The steps and any description are KEGG's general ones. This genome's genes are matched to them by orthology.
Class: Metabolism > Amino acid metabolism

Lysine biosynthesis, succinyl-DAP pathway, aspartate => lysine (module M00016, complete in this genome):
1) L-Aspartate => 4-Phospho-L-aspartate. ATP + L-Aspartate <=> ADP + 4-Phospho-L-aspartate (R00480, EC 2.7.2.4). Catalysed by aspartate kinase: ask (N24_0369).
2) 4-Phospho-L-aspartate => L-Aspartate 4-semialdehyde. L-Aspartate 4-semialdehyde + Orthophosphate + NADP+ <=> 4-Phospho-L-aspartate + NADPH + H+ (R02291, EC 1.2.1.11). Catalysed by aspartate-semialdehyde dehydrogenase: asd (N24_0370).
3) L-Aspartate 4-semialdehyde => (2S,4S)-4-Hydroxy-2,3,4,5-tetrahydrodipicolinate. L-Aspartate 4-semialdehyde + Pyruvate <=> (2S,4S)-4-Hydroxy-2,3,4,5-tetrahydrodipicolinate + H2O (R10147, EC 4.3.3.7). Catalysed by 4-hydroxy-tetrahydrodipicolinate synthase: dapA (N24_2042), nanA (N24_2731).
4) (2S,4S)-4-Hydroxy-2,3,4,5-tetrahydrodipicolinate => 2,3,4,5-Tetrahydrodipicolinate. 2,3,4,5-Tetrahydrodipicolinate + NAD+ + H2O <=> (2S,4S)-4-Hydroxy-2,3,4,5-tetrahydrodipicolinate + NADH + H+ (R04198, EC 1.17.1.8). Catalysed by 4-hydroxy-tetrahydrodipicolinate reductase: dapB (N24_2044). Alternatively: 2,3,4,5-Tetrahydrodipicolinate + NADP+ + H2O <=> (2S,4S)-4-Hydroxy-2,3,4,5-tetrahydrodipicolinate + NADPH + H+ (R04199, EC 1.17.1.8). Catalysed by 4-hydroxy-tetrahydrodipicolinate reductase: dapB.
5) 2,3,4,5-Tetrahydrodipicolinate => N-Succinyl-2-L-amino-6-oxoheptanedioate. Succinyl-CoA + 2,3,4,5-Tetrahydrodipicolinate + H2O <=> CoA + N-Succinyl-2-L-amino-6-oxoheptanedioate (R04365, EC 2.3.1.117). Catalysed by 2,3,4,5-tetrahydropyridine-2,6-dicarboxylate N-succinyltransferase: dapD (N24_1225), dapD1 (N24_1227).
6) N-Succinyl-2-L-amino-6-oxoheptanedioate <=> N-Succinyl-LL-2,6-diaminoheptanedioate. N-Succinyl-LL-2,6-diaminoheptanedioate + 2-Oxoglutarate <=> N-Succinyl-2-L-amino-6-oxoheptanedioate + L-Glutamate (R04475, EC 2.6.1.17). Catalysed by acetylornithine/N-succinyldiaminopimelate aminotransferase: argD (N24_1489); N-succinyldiaminopimelate aminotransferase: N24_0932.
7) N-Succinyl-LL-2,6-diaminoheptanedioate => LL-2,6-Diaminoheptanedioate. N-Succinyl-LL-2,6-diaminoheptanedioate + H2O <=> Succinate + LL-2,6-Diaminoheptanedioate (R02734, EC 3.5.1.18). Catalysed by succinyl-diaminopimelate desuccinylase: dapE (N24_1228).
8) LL-2,6-Diaminoheptanedioate <=> meso-2,6-Diaminoheptanedioate (R02735, EC 5.1.1.7). Catalysed by diaminopimelate epimerase: dapF (N24_2014).
9) meso-2,6-Diaminoheptanedioate => L-Lysine. meso-2,6-Diaminoheptanedioate <=> L-Lysine + CO2 (R00451, EC 4.1.1.20). Catalysed by diaminopimelate decarboxylase: N24_2207, lysA (N24_1302).

Further reactions:
  2-Oxoadipate <=> L-2-Aminoadipate. L-2-Aminoadipate + 2-Oxoglutarate <=> 2-Oxoadipate + L-Glutamate (R01939, EC 2.6.1.39). Catalysed by 2-aminoadipate transaminase: N24_0508.
  L-2-Amino-6-oxoheptanedioate <=> meso-2,6-Diaminoheptanedioate. meso-2,6-Diaminoheptanedioate + NADP+ + H2O <=> L-2-Amino-6-oxoheptanedioate + Ammonia + NADPH + H+ (R02755, EC 1.4.1.16). Catalysed by diaminopimelate dehydrogenase: ddh (N24_2703).
  meso-2,6-Diaminoheptanedioate => UDP-N-acetylmuramoyl-L-alanyl-gamma-D-glutamyl-meso-2,6-diaminopimelate. ATP + UDP-N-acetylmuramoyl-L-alanyl-D-glutamate + meso-2,6-Diaminoheptanedioate <=> ADP + Orthophosphate + UDP-N-acetylmuramoyl-L-alanyl-gamma-D-glutamyl-meso-2,6-diaminopimelate (R02788, EC 6.3.2.13). Catalysed by UDP-N-acetylmuramoyl-L-alanyl-D-glutamate--2,6-diaminopimelate ligase: murE (N24_2235).
  UDP-N-acetylmuramoyl-L-alanyl-gamma-D-glutamyl-meso-2,6-diaminopimelate => UDP-N-acetylmuramoyl-L-alanyl-D-glutamyl-6-carboxy-L-lysyl-D-alanyl-D-alanine. ATP + UDP-N-acetylmuramoyl-L-alanyl-gamma-D-glutamyl-meso-2,6-diaminopimelate + D-Alanyl-D-alanine <=> ADP + Orthophosphate + UDP-N-acetylmuramoyl-L-alanyl-D-glutamyl-6-carboxy-L-lysyl-D-alanyl-D-alanine (R04617, EC 6.3.2.10). Catalysed by UDP-N-acetylmuramoyl-tripeptide--D-alanyl-D-alanine ligase: murF (N24_2234).
  L-Homoserine <=> L-Aspartate 4-semialdehyde. L-Homoserine + NAD+ <=> L-Aspartate 4-semialdehyde + NADH + H+ (R01773, EC 1.1.1.3). Catalysed by homoserine dehydrogenase: N24_1304.
  L-Homoserine <=> L-Aspartate 4-semialdehyde. L-Homoserine + NADP+ <=> L-Aspartate 4-semialdehyde + NADPH + H+ (R01775, EC 1.1.1.3). Catalysed by homoserine dehydrogenase: N24_1304.

Modules complete in this genome:
  Lysine biosynthesis, DAP dehydrogenase pathway, aspartate => lysine (M00526)
  Lysine biosynthesis, succinyl-DAP pathway, aspartate => lysine (M00016)
